Organism: Sphingopyxis fribergensis. Proteins placed by automatic annotation (unreviewed entries).

Member: enoyl-[acyl-carrier-protein] reductase (NADH) (EC 1.3.1.9). Genes: fabI (SKP52_04980, A0A0A7PFA1)
  a 2,3-saturated acyl-[ACP] + NAD(+) = a (2E)-enoyl-[ACP] + NADH + H(+) [RHEA:10240]
Member: beta-ketoacyl-[acyl-carrier-protein] synthase III (EC 2.3.1.180). Genes: fabH (SKP52_06585, A0A0A7PE08)
  malonyl-[ACP] + acetyl-CoA + H(+) = 3-oxobutanoyl-[ACP] + CO2 + CoA [RHEA:12080]
Member: 3-oxoacyl-[acyl-carrier-protein] reductase (EC 1.1.1.100). Genes: nodG (SKP52_14880, A0A0A7PKT8)
  a (3R)-hydroxyacyl-[ACP] + NADP(+) = a 3-oxoacyl-[ACP] + NADPH + H(+) [RHEA:17397]
Member: beta-ketoacyl-[acyl-carrier-protein] synthase I (EC 2.3.1.41); beta-ketoacyl-[acyl-carrier-protein] synthase II (EC 2.3.1.179). Genes: fabF (SKP52_05545, A0A0A7PDD8)
  a fatty acyl-[ACP] + malonyl-[ACP] + H(+) = a 3-oxoacyl-[ACP] + holo-[ACP] + CO2 [RHEA:22836]
  (9Z)-hexadecenoyl-[ACP] + malonyl-[ACP] + H(+) = 3-oxo-(11Z)-octadecenoyl-[ACP] + holo-[ACP] + CO2 [RHEA:55040]
Other members. Genes: acpP (SKP52_05540, A0A0A7PDJ5), SKP52_06490 (A0A0A7PDQ6)

Pathway: fatty acid biosynthesis (lipid metabolism) in Sphingopyxis fribergensis.
